L-proline biosynthesis in Gordonia bronchialis DSM 43247

Class: Amino-acid biosynthesis. Proteins placed by automatic annotation (unreviewed entries).

Sub-pathway: L-glutamate 5-semialdehyde from L-glutamate
Step 1 of 2: glutamate 5-kinase (EC 2.7.2.11). Genes: proB (Gbro_2062, D0LAK1)
  L-glutamate + ATP = L-glutamyl 5-phosphate + ADP [RHEA:14877]
Step 2 of 2: glutamate-5-semialdehyde dehydrogenase (EC 1.2.1.41). Genes: proA (Gbro_3197, D0LC15)
  L-glutamate 5-semialdehyde + phosphate + NADP(+) = L-glutamyl 5-phosphate + NADPH + H(+) [RHEA:19541]

Sub-pathway: L-proline from L-glutamate 5-semialdehyde
Step 1 of 1: pyrroline-5-carboxylate reductase (EC 1.5.1.2). Genes: proC (Gbro_1003, D0L490)
  L-proline + NADP(+) = (S)-1-pyrroline-5-carboxylate + NADPH + 2 H(+) [RHEA:14109]
  L-proline + NAD(+) = (S)-1-pyrroline-5-carboxylate + NADH + 2 H(+) [RHEA:14105]

Not placed at a step:
Other members. Genes: Gbro_1644 (D0L7Q1)
